A KEGG organism pathway
Organism: Oxalobacter aliiformigenes (Prokaryotes > Bacteria > Betaproteobacteria > Oxalobacter)
Projected from a reference pathway through KEGG orthologs, so not all of it need apply to this organism.

[Reaction sequence 1]
1. L-Serine <=> O-Acetyl-L-serine. L-Serine + Acetyl-CoA <=> O-Acetyl-L-serine + CoA (R00586, EC 2.3.1.30). Catalysed by serine O-acetyltransferase: cysE (NB647_09410).
2. O-Acetyl-L-serine + Hydrogen sulfide => L-Cysteine. O-Acetyl-L-serine + Hydrogen sulfide <=> L-Cysteine + Acetate (R00897, EC 2.5.1.47). Catalysed by cysteine synthase: cysK (NB647_04775).

[Reaction sequence 2 (genes listed for only part of it)]
1. L-Aspartate => 4-Phospho-L-aspartate. ATP + L-Aspartate <=> ADP + 4-Phospho-L-aspartate (R00480, EC 2.7.2.4). Catalysed by aspartate kinase: NB647_09355.
2. 4-Phospho-L-aspartate => L-Aspartate 4-semialdehyde. L-Aspartate 4-semialdehyde + Orthophosphate + NADP+ <=> 4-Phospho-L-aspartate + NADPH + H+ (R02291, EC 1.2.1.11). Catalysed by aspartate-semialdehyde dehydrogenase: asd (NB647_03275).
3. L-Aspartate 4-semialdehyde <=> L-Homoserine. L-Homoserine + NAD+ <=> L-Aspartate 4-semialdehyde + NADH + H+ (R01773, EC 1.1.1.3). Catalysed by homoserine dehydrogenase: NB647_07775. Alternatively: L-Homoserine + NADP+ <=> L-Aspartate 4-semialdehyde + NADPH + H+ (R01775, EC 1.1.1.3). Catalysed by homoserine dehydrogenase: NB647_07775.
4. L-Homoserine <=> O-Succinyl-L-homoserine. Succinyl-CoA + L-Homoserine <=> CoA + O-Succinyl-L-homoserine (R01777, EC 2.3.1.46). Catalysed by homoserine O-acetyltransferase/O-succinyltransferase: NB647_01640.
5. O-Succinyl-L-homoserine => L-Cystathionine. Reaction R03260. No gene is listed for this step.
6. From the product of step 3: L-Homoserine => O-Phospho-L-homoserine. Reaction R01771. No gene is listed for this step.
7. O-Phospho-L-homoserine => L-Cystathionine. Reaction R13363. No gene is listed for this step.
8. L-Cystathionine => L-Homocysteine. L-Cystathionine + H2O <=> L-Homocysteine + Ammonia + Pyruvate (R01286, EC 4.4.1.13). Catalysed by cysteine-S-conjugate beta-lyase: NB647_02905; cysteine-S-conjugate beta-lyase: NB647_04765.
9. L-Homocysteine => L-Methionine. 5-Methyltetrahydrofolate + L-Homocysteine <=> Tetrahydrofolate + L-Methionine (R00946, EC 2.1.1.13). Catalysed by 5-methyltetrahydrofolate--homocysteine methyltransferase: metH (NB647_01245). Alternatively: 5-Methyltetrahydropteroyltri-L-glutamate + L-Homocysteine <=> Tetrahydropteroyltri-L-glutamate + L-Methionine (R04405, EC 2.1.1.14). Catalysed by 5-methyltetrahydropteroyltriglutamate--homocysteine methyltransferase: metE (NB647_07290).

[Reaction sequence 3 (genes listed for only part of it)]
1. L-Methionine => S-Adenosyl-L-methionine. Orthophosphate + Diphosphate + S-Adenosyl-L-methionine <=> ATP + L-Methionine + H2O (R00177, EC 2.5.1.6). Catalysed by S-adenosylmethionine synthetase: metK (NB647_09660).
2. S-Adenosyl-L-methionine => S-Adenosyl-L-homocysteine. S-Adenosyl-L-methionine + DNA cytosine <=> S-Adenosyl-L-homocysteine + 5-Methylcytosine in DNA (R04858, EC 2.1.1.37). Catalysed by DNA (cytosine-5)-methyltransferase 1: dcm (NB647_04575).
3. S-Adenosyl-L-homocysteine => L-Homocysteine. S-Adenosyl-L-homocysteine + H2O <=> Adenosine + L-Homocysteine (R00192, EC 3.13.2.1). Catalysed by adenosylhomocysteinase: ahcY (NB647_01470).
4. L-Serine + L-Homocysteine => L-Cystathionine. Reaction R01290. No gene is listed for this step.

[Further reactions]
5'-Methylthioadenosine => S-Methyl-5-thio-D-ribose 1-phosphate. 5'-Methylthioadenosine + Orthophosphate <=> Adenine + S-Methyl-5-thio-D-ribose 1-phosphate (R01402, EC 2.4.2.28). Catalysed by 5'-methylthioadenosine phosphorylase: NB647_01765; purine-nucleoside/S-methyl-5'-thioadenosine phosphorylase / adenosine deaminase: pgeF (NB647_02895).
S-Methyl-5-thio-D-ribose 1-phosphate <=> S-Methyl-5-thio-D-ribulose 1-phosphate (R04420, EC 5.3.1.23). Catalysed by methylthioribose-1-phosphate isomerase: mtnA (NB647_01750).
4-Methylthio-2-oxobutanoic acid => L-Methionine. 4-Methylthio-2-oxobutanoic acid + L-Glutamate <=> L-Methionine + 2-Oxoglutarate (R07396, EC 2.6.1.57). Catalysed by aromatic-amino-acid transaminase: NB647_07635.
Methanethiol => L-Methionine. O-Acetyl-L-homoserine + Methanethiol <=> L-Methionine + Acetate (R00651, EC 2.5.1.49). Catalysed by O-acetylhomoserine (thiol)-lyase: NB647_06860, NB647_09715.
L-Homoserine => O-Acetyl-L-homoserine. Acetyl-CoA + L-Homoserine <=> CoA + O-Acetyl-L-homoserine (R01776, EC 2.3.1.31). Catalysed by homoserine O-acetyltransferase/O-succinyltransferase: NB647_01640.
O-Acetyl-L-homoserine => L-Homocysteine. O-Acetyl-L-homoserine + Hydrogen sulfide <=> L-Homocysteine + Acetate (R01287, EC 2.5.1.49). Catalysed by O-acetylhomoserine (thiol)-lyase: NB647_06860, NB647_09715.
O-Acetyl-L-homoserine => L-Homocysteine. O-Acetyl-L-homoserine + Thiosulfate + Thioredoxin + H+ <=> L-Homocysteine + Sulfite + Thioredoxin disulfide + Acetate (R02026). Catalysed by O-acetylhomoserine (thiol)-lyase: NB647_06860, NB647_09715.
2-Oxobutanoate <=> (S)-2-Aminobutanoate. (S)-2-Aminobutanoate + 2-Oxoglutarate <=> 2-Oxobutanoate + L-Glutamate (R10991, EC 2.6.1.42). Catalysed by branched-chain amino acid aminotransferase: NB647_08275.
(S)-2-Aminobutanoate => gamma-L-Glutamyl-L-2-aminobutyrate. ATP + L-Glutamate + (S)-2-Aminobutanoate <=> ADP + Orthophosphate + gamma-L-Glutamyl-L-2-aminobutyrate (R10993, EC 6.3.2.2). Catalysed by glutamate---cysteine ligase: gshA (NB647_01615).
gamma-L-Glutamyl-L-2-aminobutyrate => Ophthalmate. ATP + gamma-L-Glutamyl-L-2-aminobutyrate + Glycine <=> ADP + Orthophosphate + Ophthalmate (R10994, EC 6.3.2.3). Catalysed by glutathione synthase: gshB (NB647_01620).
L-Cysteine <=> Pyruvate. L-Cysteine + H2O <=> Hydrogen sulfide + Pyruvate + Ammonia (R00782, EC 4.4.1.13). Catalysed by cysteine-S-conjugate beta-lyase: NB647_02905; cysteine-S-conjugate beta-lyase: NB647_04765.
L-Cystine => Thiocysteine. L-Cystine + H2O <=> Pyruvate + Ammonia + Thiocysteine (R02408, EC 4.4.1.13). Catalysed by cysteine-S-conjugate beta-lyase: NB647_02905; cysteine-S-conjugate beta-lyase: NB647_04765.
L-Serine => Dehydroalanine. L-Serine <=> Dehydroalanine + H2O (R00590, EC 4.3.1.17). Catalysed by L-serine dehydratase: sdaAB (NB647_07275), sdaAA (NB647_07280).
O-Phospho-L-serine <=> 3-Phosphonooxypyruvate. O-Phospho-L-serine + 2-Oxoglutarate <=> 3-Phosphonooxypyruvate + L-Glutamate (R04173, EC 2.6.1.52). Catalysed by phosphoserine aminotransferase: serC (NB647_09635).
3-Phosphonooxypyruvate <=> 3-Phospho-D-glycerate. 3-Phospho-D-glycerate + NAD+ <=> 3-Phosphonooxypyruvate + NADH + H+ (R01513, EC 1.1.1.95). Catalysed by D-3-phosphoglycerate dehydrogenase / 2-oxoglutarate reductase: NB647_07880.
O-Phospho-L-serine => L-Cysteine. O-Phospho-L-serine + Hydrogen sulfide <=> L-Cysteine + Orthophosphate (R07274, EC 2.5.1.47). Catalysed by cysteine synthase: cysK.
O-Acetyl-L-serine => S-Sulfo-L-cysteine. O-Acetyl-L-serine + Thiosulfate <=> S-Sulfo-L-cysteine + Acetate (R03132, EC 2.5.1.144). Catalysed by S-sulfo-L-cysteine synthase (O-acetyl-L-serine-dependent): NB647_02225.

The pathway described above: Cysteine and methionine metabolism - Oxalobacter aliiformigenes
KEGG pathway oal00270
Class: Metabolism > Amino acid metabolism

[Modules complete in this genome]
Cysteine biosynthesis, serine => cysteine (M00021)
